Lipoprotein biosynthesis (diacylglyceryl transfer) in Rhodosalinus halophilus

Class: Protein modification. Proteins placed by automatic annotation (unreviewed entries).

Member: phosphatidylglycerol--prolipoprotein diacylglyceryl transferase (EC 2.5.1.145). Genes: lgt (DRV85_03200, A0A365UEA2)
  L-cysteinyl-[prolipoprotein] + a 1,2-diacyl-sn-glycero-3-phospho-(1'-sn-glycerol) = an S-1,2-diacyl-sn-glyceryl-L-cysteinyl-[prolipoprotein] + sn-glycerol 1-phosphate + H(+) [RHEA:56712]
